A KEGG organism pathway
Organism: Galdieria sulphuraria (Eukaryotes > Plants > Red algae > Bangiophyceae)
The steps and any description are KEGG's general ones. This genome's genes are matched to them by orthology.

Reaction sequence 1 (genes listed for only part of it):
1) Phosphoenolpyruvate + D-Erythrose 4-phosphate => 2-Dehydro-3-deoxy-D-arabino-heptonate 7-phosphate. Phosphoenolpyruvate + D-Erythrose 4-phosphate + H2O <=> 2-Dehydro-3-deoxy-D-arabino-heptonate 7-phosphate + Orthophosphate (R01826, EC 2.5.1.54). Catalysed by 3-deoxy-7-phosphoheptulonate synthase: Gasu_22040, Gasu_45380.
2) 2-Dehydro-3-deoxy-D-arabino-heptonate 7-phosphate => 3-Dehydroquinate. Reaction R03083. No gene is listed for this step.
3) 3-Dehydroquinate <=> 3-Dehydroshikimate. 3-Dehydroquinate <=> 3-Dehydroshikimate + H2O (R03084, EC 4.2.1.10). Catalysed by 3-dehydroquinate dehydratase / shikimate dehydrogenase: Gasu_01510.
4) 3-Dehydroshikimate <=> Shikimate. Shikimate + NADP+ <=> 3-Dehydroshikimate + NADPH + H+ (R02413, EC 1.1.1.25). Catalysed by 3-dehydroquinate dehydratase / shikimate dehydrogenase: Gasu_01510.
5) Shikimate => Shikimate 3-phosphate. ATP + Shikimate <=> ADP + Shikimate 3-phosphate (R02412, EC 2.7.1.71). Catalysed by shikimate kinase: Gasu_30830, Gasu_49560.
6) Shikimate 3-phosphate <=> 5-O-(1-Carboxyvinyl)-3-phosphoshikimate. Phosphoenolpyruvate + Shikimate 3-phosphate <=> Orthophosphate + 5-O-(1-Carboxyvinyl)-3-phosphoshikimate (R03460, EC 2.5.1.19). Catalysed by 3-phosphoshikimate 1-carboxyvinyltransferase: Gasu_04180.
7) 5-O-(1-Carboxyvinyl)-3-phosphoshikimate => Chorismate. 5-O-(1-Carboxyvinyl)-3-phosphoshikimate <=> Chorismate + Orthophosphate (R01714, EC 4.2.3.5). Catalysed by chorismate synthase: Gasu_21930.

Reaction sequence 2:
1) Chorismate <=> Prephenate (R01715, EC 5.4.99.5). Catalysed by chorismate mutase: Gasu_24200.
2) Prephenate => Phenylpyruvate. Prephenate <=> Phenylpyruvate + H2O + CO2 (R01373, EC 4.2.1.51, 4.2.1.91). Catalysed by arogenate/prephenate dehydratase: Gasu_15490.
3) Phenylpyruvate <=> L-Phenylalanine. L-Phenylalanine + 2-Oxoglutarate <=> Phenylpyruvate + L-Glutamate (R00694, EC 2.6.1.1, 2.6.1.5, 2.6.1.9). Catalysed by tyrosine aminotransferase: Gasu_04500, Gasu_21880, Gasu_47920, Gasu_56640; histidinol-phosphate aminotransferase: Gasu_20860; aspartate aminotransferase, cytoplasmic: Gasu_31800; aspartate aminotransferase, mitochondrial: Gasu_38180.

Further reactions:
Chorismate => Anthranilate. Chorismate + Ammonia <=> Anthranilate + Pyruvate + H2O (R00985, EC 4.1.3.27). Catalysed by anthranilate synthase component I: Gasu_16620.
Chorismate => Anthranilate. Chorismate + L-Glutamine <=> Anthranilate + Pyruvate + L-Glutamate (R00986, EC 4.1.3.27). Catalysed by anthranilate synthase component I: Gasu_16620.
Anthranilate <=> N-(5-Phospho-D-ribosyl)anthranilate. N-(5-Phospho-D-ribosyl)anthranilate + Diphosphate <=> Anthranilate + 5-Phospho-alpha-D-ribose 1-diphosphate (R01073, EC 2.4.2.18). Catalysed by anthranilate phosphoribosyltransferase: Gasu_43930.
1-(2-Carboxyphenylamino)-1-deoxy-D-ribulose 5-phosphate <=> Indoleglycerol phosphate. 1-(2-Carboxyphenylamino)-1-deoxy-D-ribulose 5-phosphate <=> Indoleglycerol phosphate + CO2 + H2O (R03508, EC 4.1.1.48). Catalysed by indole-3-glycerol phosphate synthase: Gasu_33750.
Indoleglycerol phosphate <=> L-Tryptophan. L-Serine + Indoleglycerol phosphate <=> L-Tryptophan + D-Glyceraldehyde 3-phosphate + H2O (R02722, EC 4.2.1.20). Catalysed by tryptophan synthase alpha chain: Gasu_40690, trpA (JL72_p069); tryptophan synthase beta chain: Gasu_56660.
3-(4-Hydroxyphenyl)pyruvate <=> L-Tyrosine. L-Tyrosine + 2-Oxoglutarate <=> 3-(4-Hydroxyphenyl)pyruvate + L-Glutamate (R00734, EC 2.6.1.1, 2.6.1.5, 2.6.1.9). Catalysed by tyrosine aminotransferase: Gasu_04500, Gasu_21880, Gasu_47920, Gasu_56640; histidinol-phosphate aminotransferase: Gasu_20860; aspartate aminotransferase, cytoplasmic: Gasu_31800; aspartate aminotransferase, mitochondrial: Gasu_38180.
L-Arogenate => L-Tyrosine. L-Arogenate + NADP+ <=> L-Tyrosine + CO2 + NADPH + H+ (R00733, EC 1.3.1.78). Catalysed by arogenate dehydrogenase (NADP+), plant: Gasu_01630.
L-Arogenate => L-Phenylalanine. L-Arogenate <=> L-Phenylalanine + H2O + CO2 (R00691, EC 4.2.1.51, 4.2.1.91). Catalysed by arogenate/prephenate dehydratase: Gasu_15490.
Indoleglycerol phosphate <=> Indole. Indoleglycerol phosphate <=> Indole + D-Glyceraldehyde 3-phosphate (R02340, EC 4.2.1.20). Catalysed by tryptophan synthase alpha chain: Gasu_40690, trpA; tryptophan synthase beta chain: Gasu_56660.
Indole => L-Tryptophan. L-Serine + Indole <=> L-Tryptophan + H2O (R00674, EC 4.2.1.20). Catalysed by tryptophan synthase alpha chain: Gasu_40690, trpA; tryptophan synthase beta chain: Gasu_56660.
L-Phenylalanine => L-Tyrosine. Tetrahydrobiopterin + L-Phenylalanine + Oxygen <=> Dihydrobiopterin + L-Tyrosine + H2O (R01795, EC 1.14.16.1). Catalysed by phenylalanine-4-hydroxylase: Gasu_36410.

Name of this pathway: Phenylalanine, tyrosine and tryptophan biosynthesis - Galdieria sulphuraria
KEGG pathway gsl00400
Class: Metabolism > Amino acid metabolism
